Alpha-ribazole biosynthesis in Actinomycetospora corticicola

Class: Nucleoside biosynthesis. Proteins placed by automatic annotation (unreviewed entries).

Sub-pathway: alpha-ribazole from 5,6-dimethylbenzimidazole
Step 1 of 2: nicotinate-nucleotide--dimethylbenzimidazole phosphoribosyltransferase (EC 2.4.2.21). Genes: BJ983_001994 (A0A7Y9DUS7), cobT (BJ983_004709, A0A7Y9E038)
  5,6-dimethylbenzimidazole + nicotinate beta-D-ribonucleotide = alpha-ribazole 5'-phosphate + nicotinate + H(+) [RHEA:11196]
